Protein glycosylation in Candidatus Sulfurimonas marisnigri

Class: Protein modification. Proteins placed by automatic annotation (unreviewed entries).

Other members. Genes: HUE87_09400 (A0A7S7LZ27)
